MapMan bin: Cell cycle organisation > mitosis and meiosis > sister chromatid separation > cohesin loading
Species: Eragrostis curvula
Database: MapMan bin assignment (PLAZA 5.0)
Identifier: 13.3.4.2
Parent bin: Cell cycle organisation > mitosis and meiosis > sister chromatid separation
Child terms with annotated genes: Cell cycle organisation > mitosis and meiosis > sister chromatid separation > cohesin loading > SCC2-SCC4 adherin complex (4); Cell cycle organisation > mitosis and meiosis > sister chromatid separation > cohesin loading > adherin-recruiting kinase (CDC7) (1)

Cell cycle organisation > mitosis and meiosis > sister chromatid separation > cohesin loading > SCC2-SCC4 adherin complex (4):
EJB05_13731, EJB05_37155, EJB05_37177, EJB05_52614

Cell cycle organisation > mitosis and meiosis > sister chromatid separation > cohesin loading > adherin-recruiting kinase (CDC7) (1):
EJB05_23353
